Organism: Brassica rapa FPsc
Source: Brapa_fpscCyc enzyme list, placed on PMN pathways by enzyme name (computationally predicted pathway/genome database)

Reactions in order:
1. glycerone phosphate + oleoyl-CoA => 1-oleoyl-2-lyso-glycerone phosphate + coenzyme A (EC 2.3.1.42)
   no enzyme is linked to this step in the database
2. 1-oleoyl-2-lyso-glycerone phosphate + NADPH + H+ => 1-oleoyl-sn-glycerol 3-phosphate + NADP+ (EC 1.1.1.101)
   enzyme: 1-acyl dihydroxyacetone phosphate reductase, encoded by Brara.F02390, Brara.B03940, Brara.C00404
   follows step 4
3. 1-oleoyl-sn-glycerol 3-phosphate + oleoyl-CoA => bisoleoyl phosphatidate + coenzyme A (EC 2.3.1.51)
   no enzyme is linked to this step in the database
   follows step 4
4. sn-glycerol 3-phosphate + oleoyl-CoA => 1-oleoyl-sn-glycerol 3-phosphate + coenzyme A (EC 2.3.1.15)
   no enzyme is linked to this step in the database
   follows step 5
5. glycerone phosphate + NADH + H+ => sn-glycerol 3-phosphate + NAD+ (EC 1.1.1.8)
   enzyme: glycerol 3-phosphate dehydrogenase, encoded by Brara.E03182, Brara.E00228, Brara.C02125, Brara.G01487, Brara.D01081, Brara.D02480
   enzyme: Glycerol-3-phosphate dehydrogenase, encoded by Brara.G03728, Brara.A03491, Brara.E03021

Genes (12): Brara.F02390, Brara.B03940, Brara.C00404, Brara.E03182, Brara.E00228, Brara.C02125, Brara.G03728, Brara.G01487, Brara.A03491, Brara.E03021, Brara.D01081, Brara.D02480

Pathway name: phosphatidate biosynthesis (yeast)

Identifier: PWY-7411
Pathway class: Phospholipid Biosynthesis
Linked pathways: glycerone phosphate -> glycolysis; bisoleoyl phosphatidate -> phospholipid remodeling (phosphatidate) -> diacylglycerol and triacylglycerol biosynthesis -> CDP-diacylglycerol biosynthesis I
Evidence in the reference record: experimental
References: PMID 22910056, 21275641, 9370313, 10617610, 11544256, 1499720, 19150427, 2542283, 9401016, 10049376, 20332534, 16135509, 16267052, 20016004, 8408076, 1767529, 22090344

Summary (from the reference record of this pathway):
Phosphatidate (PA) is a central metabolite for the biosynthesis of triacylglycerols and major phospholipids such as phosphatidylcholine (PC), phosphatidylethanolamine (PE), phosphatidylserine (PS) and phosphatidylinositol (PI), the latter being synthesized through the metabolization of PA via the CDP-diacylglycerol pathway (see CDP-diacylglycerol biosynthesis I) [PMID 20332534]. Phosphatidate is known to be synthesized in yeast [PMID 10049376, 9401016] and mammals [PMID 9370313] by two pathways, one pathway takes the route via sn-glycerol 3-phosphate (G3P) (see phosphatidate biosynthesis II (the glycerol-3-phosphate pathway)) and the other pathway produces phosphatidate through glycerone phosphate (DHAP) (see phosphatidate biosynthesis I (the dihydroxyacetone pathway)). 

The impact of phosphatidate on the regulation of phospholipid biosynthesis has been under investigation for some time. It could be demonstrated that the transcriptional regulation of gene expression in Saccharomyces cerevisiae is subject to the content of phosphatidate in the cell which controls the biochemistry of enzymes active in the synthesis of phospholipids [PMID 21275641]. The formation of diacylglycerol (DAG), a precursor for triacylglycerol (TAG) and phospholipid biosynthesis, is catalyzed both by the triacylglycerol lipase TGL4 [PMID 16135509] and phosphatidate phosphatase PAH1 [PMID 2542283], the former catalyzing the degradation of TAG and the latter forming DAG by dephosphorylation of phosphatidate (PA). Both enzymes are regulated in their activity through a cyclin-dependent kinase (CDK1/CDC28) which phosphorylates both enzymes resulting in the activation of TGL4 and inactivation of PAH1 indicating their control of the flux in the DAG/TAG pathway, the gateway to phospholipids synthesis [PMID 19150427, 22910056]. 

In the G3P pathway glycerone phosphate is reduced to sn-glycerol 3-phosphate which is catalyzed by the NAD-dependent glycerol-3-phosphate dehydrogenase encoded in yeast by GPD1 [PMID 1499720]. Glycerol-3-phosphate is then the substrate for the two enzymes expressing dual glycerol-3-phosphate O-acyltransferase/dihydroxyacetone phosphate acyltransferase activity, i.e. SCT1p and GPT2p [PMID 11544256] which results in the formation of an lyso-phosphatidate. In the DHAP branch the latter enzymes also catalyze the esterification of glycerone phosphate with a fatty acid forming a lyso-glycerone phosphate which is subsequently reduced by the 1-acyl dihydroxyacetone phosphate reductase encoded by AYR1 [PMID 10617610] yielding the corresponding lyso-phosphatidate. In the last step of the pathway lyso-phosphatidate undergoes another acylation which forms the key product for phospholipid biosynthesis, i.e. phosphatidate. Because of the central metabolic position of phosphatidate it is not unexpected that many of the lyso-phospholipid acyltransferases accept lyso-phosphatidate, e.g. 1-oleoyl-sn-glycerol 3-phosphate as substrate and re-esterify it to the corresponding phosphatidate molecular species, e.g. bisoleoyl phosphatidate with varying efficiency. Besides the triacylglycerol lipases TGL4p [PMID 16135509, 16267052, 20332534] and TGL5p [PMID 16135509, 20016004] which also demonstrated oleoyl-CoA:lysophosphatidate acyltransferase (LPAT) activity the major LPATs in Saccharomyces cerevisiae are SLC1p [PMID 8408076, 1767529] and LOA1p [PMID 22090344] which have both a dual location at the endoplasmatic reticulum and lipid droplets in the yeast cell.
